Organism: Tritonibacter multivorans. Proteins placed by automatic annotation (unreviewed entries).

Sub-pathway: sulfite from sulfate
Step 1 of 3: sulfate adenylyltransferase (EC 2.7.7.4); adenylyl-sulfate kinase (EC 2.7.1.25). Genes: cysC (TRM7557_00798, A0A0N7LYZ8)
  sulfate + ATP + H(+) = adenosine 5'-phosphosulfate + diphosphate [RHEA:18133]
  adenosine 5'-phosphosulfate + ATP = 3'-phosphoadenylyl sulfate + ADP + H(+) [RHEA:24152]

Pathway: hydrogen sulfide biosynthesis (sulfur metabolism) in Tritonibacter multivorans.
